Purine nucleoside salvage in Obba rivulosa

Class: Purine metabolism. Proteins placed by automatic annotation (unreviewed entries).

Other members. Genes: OBBRIDRAFT_729358 (A0A8E2AUE4)
